L-isoleucine biosynthesis in Coemansia reversa NRRL 1564

Class: Amino-acid biosynthesis. Proteins placed by automatic annotation (unreviewed entries).

Sub-pathway: 2-oxobutanoate from L-threonine
Step 1 of 1: threonine ammonia-lyase (EC 4.3.1.19). Genes: COEREDRAFT_93110 (A0A2G5B9M7)
  L-threonine = 2-oxobutanoate + NH4(+) [RHEA:22108]

Sub-pathway: L-isoleucine from 2-oxobutanoate
Step 1 of 4: acetolactate synthase (EC 2.2.1.6). Genes: COEREDRAFT_5345 (A0A2G5BKI2)
  2 pyruvate + H(+) = (2S)-2-acetolactate + CO2 [RHEA:25249]
Step 2 of 4: ketol-acid reductoisomerase (NADP(+)) (EC 1.1.1.86); ketol-acid reductoisomerase [NAD(P)(+)] (EC 1.1.1.383). Genes: COEREDRAFT_78855 (A0A2G5BKL6)
  (2R)-2,3-dihydroxy-3-methylbutanoate + NADP(+) = (2S)-2-acetolactate + NADPH + H(+) [RHEA:22068]
  (2R,3R)-2,3-dihydroxy-3-methylpentanoate + NADP(+) = (S)-2-ethyl-2-hydroxy-3-oxobutanoate + NADPH + H(+) [RHEA:13493]
Step 3 of 4: dihydroxy-acid dehydratase (EC 4.2.1.9). Genes: COEREDRAFT_81734 (A0A2G5BAQ8)
  (2R)-2,3-dihydroxy-3-methylbutanoate = 3-methyl-2-oxobutanoate + H2O [RHEA:24809]
  (2R,3R)-2,3-dihydroxy-3-methylpentanoate = (S)-3-methyl-2-oxopentanoate + H2O [RHEA:27694]

Not placed at a step:
Other members. Genes: COEREDRAFT_21540 (A0A2G5BKF2), COEREDRAFT_5343 (A0A2G5BKH9)
